Lipopolysaccharide biosynthesis - Melaminivora suipulveris
KEGG pathway mela00540
Organism: Melaminivora suipulveris (Prokaryotes > Bacteria > Betaproteobacteria > Melaminivora)
The steps and any description are KEGG's general ones. This genome's genes are matched to them by orthology.
Class: Metabolism > Glycan biosynthesis and metabolism

Lipopolysaccharide (LPS) is the major component of the outer membrane of Gram-negative bacteria consisting of three domains: a hydrophobic anchor called lipid A, a non-repeating core oligosaccharide (OS) and a repetitive glycan polymer called O-antigen or O-polysaccharide (O-PS). The enzymes for the biosynthesis of lipid A are well conserved among Gram-negative bacterial species. The core OS connecting lipid A with O-antigen is divided into inner and outer parts. Five core types, K-12 and R1-R4, are identified in Escherichia coli, with the common inner part composed of Kdo (ketodeoxyoctulosonic acid) and Hep (heptose) residues and the outer part made of various sugar residues. O-antigen is the most variable part used for serotyping of pathogenic Escherichia coli, where about 170 types are known. All three domains are involved in toxicity, pathogenicity, antimicrobial resistance and other activities.

## KDO2-lipid A biosynthesis, Raetz pathway, LpxL-LpxM type (module M00060, partly present)
Step 1: UDP-N-acetyl-alpha-D-glucosamine => UDP-3-O-(3-hydroxytetradecanoyl)-N-acetylglucosamine. (3R)-3-Hydroxytetradecanoyl-[acyl-carrier protein] + UDP-N-acetyl-alpha-D-glucosamine <=> Acyl-carrier protein + UDP-3-O-(3-hydroxytetradecanoyl)-N-acetylglucosamine (R04567, EC 2.3.1.129). Catalysed by UDP-N-acetylglucosamine acyltransferase: C6568_17660.
Step 2: UDP-3-O-(3-hydroxytetradecanoyl)-N-acetylglucosamine => UDP-3-O-(3-hydroxytetradecanoyl)-D-glucosamine. UDP-3-O-(3-hydroxytetradecanoyl)-N-acetylglucosamine + H2O <=> UDP-3-O-(3-hydroxytetradecanoyl)-D-glucosamine + Acetate (R04587, EC 3.5.1.108). Catalysed by UDP-3-O-[3-hydroxymyristoyl] N-acetylglucosamine deacetylase: C6568_11825.
Step 3: UDP-3-O-(3-hydroxytetradecanoyl)-D-glucosamine => UDP-2,3-bis(3-hydroxytetradecanoyl)glucosamine. UDP-3-O-(3-hydroxytetradecanoyl)-D-glucosamine + (3R)-3-Hydroxytetradecanoyl-[acyl-carrier protein] <=> UDP-2,3-bis(3-hydroxytetradecanoyl)glucosamine + Acyl-carrier protein (R04550, EC 2.3.1.191). Catalysed by UDP-3-O-[3-hydroxymyristoyl] glucosamine N-acyltransferase: lpxD (C6568_17650).
Step 4: UDP-2,3-bis(3-hydroxytetradecanoyl)glucosamine => Lipid X. UDP-2,3-bis(3-hydroxytetradecanoyl)glucosamine + H2O <=> UMP + Lipid X (R04549, EC 3.6.1.54). Catalysed by UDP-2,3-diacylglucosamine hydrolase: C6568_01840.
Step 5: UDP-2,3-bis(3-hydroxytetradecanoyl)glucosamine + Lipid X => Lipid A disaccharide. UDP-2,3-bis(3-hydroxytetradecanoyl)glucosamine + Lipid X <=> UDP + Lipid A disaccharide (R04606, EC 2.4.1.182). Catalysed by lipid-A-disaccharide synthase: lpxB (C6568_17665).
Step 6: Lipid A disaccharide => 2,3,2'3'-Tetrakis(3-hydroxytetradecanoyl)-D-glucosaminyl-1,6-beta-D-glucosamine 1,4'-bisphosphate. ATP + Lipid A disaccharide <=> ADP + 2,3,2'3'-Tetrakis(3-hydroxytetradecanoyl)-D-glucosaminyl-1,6-beta-D-glucosamine 1,4'-bisphosphate (R04657, EC 2.7.1.130). Catalysed by tetraacyldisaccharide 4'-kinase: C6568_01655.
Step 7: 2,3,2'3'-Tetrakis(3-hydroxytetradecanoyl)-D-glucosaminyl-1,6-beta-D-glucosamine 1,4'-bisphosphate => 3-Deoxy-D-manno-octulosonyl-lipid IV(A). 2,3,2'3'-Tetrakis(3-hydroxytetradecanoyl)-D-glucosaminyl-1,6-beta-D-glucosamine 1,4'-bisphosphate + CMP-3-deoxy-D-manno-octulosonate <=> 3-Deoxy-D-manno-octulosonyl-lipid IV(A) + CMP (R04658, EC 2.4.99.12). Catalysed by 3-deoxy-D-manno-octulosonic-acid transferase: C6568_01070.
Step 8: 3-Deoxy-D-manno-octulosonyl-lipid IV(A) => KDO2-lipid IVA. 3-Deoxy-D-manno-octulosonyl-lipid IV(A) + CMP-3-deoxy-D-manno-octulosonate <=> KDO2-lipid IVA + CMP (R05074, EC 2.4.99.13). Catalysed by 3-deoxy-D-manno-octulosonic-acid transferase: C6568_01070.
Step 9: KDO2-lipid IVA => Lauroyl-KDO2-lipid IV(A). Dodecanoyl-[acyl-carrier protein] + KDO2-lipid IVA <=> Lauroyl-KDO2-lipid IV(A) + Acyl-carrier protein (R05146, EC 2.3.1.241). Catalysed by Kdo2-lipid IVA lauroyltransferase/acyltransferase: C6568_04515, C6568_04520.
Step 10: Lauroyl-KDO2-lipid IV(A) => KDO2-lipid A. Reaction R05075. No gene is listed for this step.

## Further reactions
- 1-Dephospho-KDO2-lipid A => 1-PEtN-KDO2-lipid A. Phosphatidylethanolamine + 1-Dephospho-KDO2-lipid A <=> Diacylglycerol + 1-PEtN-KDO2-lipid A (R12202, EC 2.7.8.43). Catalysed by lipid A ethanolaminephosphotransferase: C6568_16315.
- Lipid IVB => Deacyl-lipid IVB. Lipid IVB + H2O <=> Deacyl-lipid IVB + (R)-3-Hydroxymyristic acid (R12198, EC 3.1.1.-). Catalysed by lipid A 3-O-deacylase: C6568_08965.
- 2,3,2'3'-Tetrakis(3-hydroxytetradecanoyl)-D-glucosaminyl-1,6-beta-D-glucosamine 1,4'-bisphosphate => Deacyl-lipid IVA. 2,3,2'3'-Tetrakis(3-hydroxytetradecanoyl)-D-glucosaminyl-1,6-beta-D-glucosamine 1,4'-bisphosphate + H2O <=> Deacyl-lipid IVA + (R)-3-Hydroxymyristic acid (R12199, EC 3.1.1.-). Catalysed by lipid A 3-O-deacylase: C6568_08965.
- KDO2-lipid A => KDO2-lipid A 1-(2-aminoethyl diphosphate). Phosphatidylethanolamine + KDO2-lipid A <=> Diacylglycerol + KDO2-lipid A 1-(2-aminoethyl diphosphate) (R11555, EC 2.7.8.43). Catalysed by lipid A ethanolaminephosphotransferase: C6568_16315.
- KDO2-lipid A 1-(2-aminoethyl diphosphate) => KDO2-lipid A 1,4'-bis(2-aminoethyl diphosphate). Phosphatidylethanolamine + KDO2-lipid A 1-(2-aminoethyl diphosphate) <=> Diacylglycerol + KDO2-lipid A 1,4'-bis(2-aminoethyl diphosphate) (R11557, EC 2.7.8.43). Catalysed by lipid A ethanolaminephosphotransferase: C6568_16315.
- D-Arabinose 5-phosphate => 3-Deoxy-D-manno-octulosonate 8-phosphate. 3-Deoxy-D-manno-octulosonate 8-phosphate + Orthophosphate <=> Phosphoenolpyruvate + D-Arabinose 5-phosphate + H2O (R03254, EC 2.5.1.55). Catalysed by 2-dehydro-3-deoxyphosphooctonate aldolase (KDO 8-P synthase): C6568_13525.
- 3-Deoxy-D-manno-octulosonate 8-phosphate => 3-Deoxy-D-manno-octulosonate. 3-Deoxy-D-manno-octulosonate 8-phosphate + H2O <=> 3-Deoxy-D-manno-octulosonate + Orthophosphate (R03350, EC 3.1.3.45). Catalysed by 3-deoxy-D-manno-octulosonate 8-phosphate phosphatase (KDO 8-P phosphatase): C6568_09295.
- 3-Deoxy-D-manno-octulosonate => CMP-3-deoxy-D-manno-octulosonate. CTP + 3-Deoxy-D-manno-octulosonate <=> Diphosphate + CMP-3-deoxy-D-manno-octulosonate (R03351, EC 2.7.7.38). Catalysed by 3-deoxy-manno-octulosonate cytidylyltransferase (CMP-KDO synthetase): C6568_01665.
- Sedoheptulose 7-phosphate <=> D-glycero-beta-D-manno-Heptose 7-phosphate (R05645, EC 5.3.1.28). Catalysed by D-sedoheptulose 7-phosphate isomerase: C6568_06970.
- D-glycero-beta-D-manno-Heptose 1,7-bisphosphate => D-glycero-beta-D-manno-Heptose 1-phosphate. D-glycero-beta-D-manno-Heptose 1,7-bisphosphate + H2O <=> D-glycero-beta-D-manno-Heptose 1-phosphate + Orthophosphate (R05647, EC 3.1.3.82). Catalysed by D-glycero-D-manno-heptose 1,7-bisphosphate phosphatase: C6568_05930.
- Sedoheptulose 7-phosphate <=> D-glycero-alpha-D-manno-Heptose 7-phosphate (R09769, EC 5.3.1.28). Catalysed by D-sedoheptulose 7-phosphate isomerase: C6568_06970.
- D-glycero-alpha-D-manno-Heptose 1,7-bisphosphate => D-glycero-alpha-D-manno-Heptose 1-phosphate. D-glycero-alpha-D-manno-Heptose 1,7-bisphosphate + H2O <=> D-glycero-alpha-D-manno-Heptose 1-phosphate + Orthophosphate (R09771, EC 3.1.3.83). Catalysed by D-glycero-D-manno-heptose 1,7-bisphosphate phosphatase: C6568_05930.
- Octadecanoyl-[acyl-carrier protein] + H. pylori KDO2-lipid IVA <=> Stearoyl-KDO2-lipid IVA + Acyl-carrier protein (R12193, EC 2.3.1.-). Catalysed by Kdo2-lipid IVA lauroyltransferase/acyltransferase: C6568_04515, C6568_04520.
- D-Arabinose 5-phosphate <=> D-Ribulose 5-phosphate (R01530, EC 5.3.1.13). Catalysed by arabinose-5-phosphate isomerase: C6568_09300.
- 3-Deoxy-D-manno-octulosonyl-lipid IV(A) + CMP-3-deoxy-D-manno-octulosonate <=> Di[3-deoxy-D-manno-octulosonyl]-lipid IV(A) + CMP (R06285, EC 2.4.99.13). Catalysed by 3-deoxy-D-manno-octulosonic-acid transferase: C6568_01070.

## Other genes on the map
- C6568_07980: polymerase [K02847; EC 2.4.99.26]
